Organism: Phascolarctobacterium succinatutens YIT 12067. Proteins placed by automatic annotation (unreviewed entries).

Sub-pathway: D-glyceraldehyde 3-phosphate and beta-D-fructose 6-phosphate from D-ribose 5-phosphate and D-xylulose 5-phosphate (non-oxidative stage)
Step 2 of 3: transaldolase (EC 2.2.1.2). Genes: tal (HMPREF9443_00504, E8LCD5)
  D-sedoheptulose 7-phosphate + D-glyceraldehyde 3-phosphate = D-erythrose 4-phosphate + beta-D-fructose 6-phosphate [RHEA:17053]

Pathway: pentose phosphate pathway (carbohydrate degradation) in Phascolarctobacterium succinatutens YIT 12067.
